Ruegeria pomeroyi DSS-3: enzymatic reactions outside pathways, EC 5.4

Source: RPOM246200Cyc

Reactions:
- uridine955/2504/2580 in 23S rRNA <=> a pseudouridine955/2504/2580 in 23S rRNA (EC 5.4.99.24; RXN-11838)
   enzyme: ribosomal large subunit pseudouridine synthase D, encoded by SPO_RS07185
- a uridine2604 in 23S rRNA <=> a pseudouridine2604 in 23S rRNA (EC 5.4.99.21; RXN-11835)
   enzyme: ribosomal large subunit pseudouridine synthase D, encoded by SPO_RS07185
- a 23S rRNA uridine1911/1915/1917 <=> a pseudouridine1911/1915/1917 in 23S rRNA (EC 5.4.99.23; RXN-11837)
   enzyme: ribosomal large subunit pseudouridine synthase D, encoded by SPO_RS07185
- α-D-glucopyranose 1-phosphate <=> D-glucopyranose 6-phosphate (EC 5.4.2.2; PHOSPHOGLUCMUT-RXN)
   enzyme: phosphomannomutase/phosphoglucomutase, encoded by SPO_RS04750
- a uridine38-40 in tRNA <=> a pseudouridine38-40 in tRNA (EC 5.4.99.12; TRNA-PSEUDOURIDINE-SYNTHASE-I-RXN)
   enzyme: tRNA pseudouridine(38-40) synthase TruA, encoded by SPO_RS15925
- α-D-mannose 1-phosphate <=> D-mannopyranose 6-phosphate (EC 5.4.2.8; PHOSMANMUT-RXN)
   enzyme: phosphomannomutase/phosphoglucomutase, encoded by SPO_RS04750
- uridine2457 in 23S rRNA <=> a pseudouridine2457 in 23S rRNA (EC 5.4.99.20; RXN-11834)
   enzyme: ribosomal large subunit pseudouridine synthase E, encoded by SPO_RS10770
   enzyme: ribosomal large subunit pseudouridine synthase D, encoded by SPO_RS07185
- a uridine32 in tRNA <=> a pseudouridine32 in tRNA (EC 5.4.99.28; RXN-11842)
   enzyme: ribosomal large subunit pseudouridine synthase D, encoded by SPO_RS07185
- uridine2605 in 23S rRNA <=> a pseudouridine2605 in 23S rRNA (EC 5.4.99.22; RXN-11836)
   enzyme: ribosomal large subunit pseudouridine synthase D, encoded by SPO_RS07185
